Target: Plekhd1
Organism: Rattus norvegicus (translated from human by orthology)
Evidence: text mining, prediction, high-throughput screens or automatic expansion of pathway diagrams; not curated as such by hand
Identifier: B1WBU8
Protein name: Pleckstrin homology domain-containing family D member 1

Text-mined or predicted regulation:
- Transcription factors without a cited paper, each regulates transcription of Plekhd1: A0A8I5ZMQ8, Egr1, Esr1, Foxa1, Gata3, Tfap2c [PAZAR, DoRothEA confidence D]; A6IHA5 [ReMap, DoRothEA confidence D]